Pathway: Cyanoamino acid metabolism - Campylobacter pinnipediorum
KEGG pathway cpin00460
Organism: Campylobacter pinnipediorum (Prokaryotes > Bacteria > Campylobacterota > Campylobacter)
Genes are placed on KEGG's reference pathway by orthology. The organism may not use every step.
Class: Metabolism > Metabolism of other amino acids

## Reactions
  alpha-Aminopropiononitrile => Alanine. alpha-Aminopropiononitrile + 2 H2O <=> Alanine + Ammonia (R03542, EC 3.5.5.1). Catalysed by nitrilase: CPIN18020_1654.
  gamma-Amino-gamma-cyanobutanoate => Glutamate. gamma-Amino-gamma-cyanobutanoate + 2 H2O <=> Glutamate + Ammonia (R01887, EC 3.5.5.1). Catalysed by nitrilase: CPIN18020_1654.
  L-Asparagine => L-Aspartate. L-Asparagine + H2O <=> L-Aspartate + Ammonia (R00485, EC 3.5.1.1). Catalysed by L-asparaginase: ansB (CPIN18020_0852).
  Glycine <=> L-Serine. 5,10-Methylenetetrahydrofolate + Glycine + H2O <=> Tetrahydrofolate + L-Serine (R00945, EC 2.1.2.1). Catalysed by glycine hydroxymethyltransferase: glyA (CPIN18020_1589).
